LPS core biosynthesis in Chryseobacterium carnipullorum

Class: Bacterial outer membrane biogenesis. Proteins placed by automatic annotation (unreviewed entries).

Member: lipid IVA 3-deoxy-D-manno-octulosonic acid transferase (EC 2.4.99.12). Genes: EG346_09035 (A0A376DM91)
  lipid IVA (E. coli) + CMP-3-deoxy-beta-D-manno-octulosonate = alpha-Kdo-(2->6)-lipid IVA (E. coli) + CMP + H(+) [RHEA:28066]
